Homologous recombination - Pseudorhizobium banfieldiae
KEGG pathway rht03440
Organism: Pseudorhizobium banfieldiae (Prokaryotes > Bacteria > Alphaproteobacteria > Pseudorhizobium)
Projected from a reference pathway through KEGG orthologs, so not all of it need apply to this organism.
Class: Genetic Information Processing > Replication and repair

## Genes
  NT26_2018: putative single-stranded-DNA-specific exonuclease recJ [K07462; EC 3.1.-.-]
  ssb (NT26_1804): Single-stranded DNA-binding protein controls activity of RecBCD nuclease [K03111]
  NT26_p10201: Putative single-stranded DNA-binding (SSB-like) protein; OB fold protein [K03111]
  recF (NT26_4049): DNA replication and repair protein recF [K03629]
  NT26_1073: putative DNA repair protein RecO (Recombination protein O) [K03584]
  recR (NT26_4032): Recombination protein recR [K06187]
  recA (NT26_1894): Recombinase A (recA) [K03553]
  polA (NT26_4069): DNA polymerase I [K02335; EC 2.7.7.7]
  ruvA (NT26_2666): Holliday junction DNA helicase ruvA [K03550]
  ruvB (NT26_2665): Holliday junction DNA helicase ruvB [K03551; EC 5.6.2.4]
  ruvC (NT26_2669): Crossover junction endodeoxyribonuclease ruvC (Holliday junction nuclease ruvC) [K01159; EC 3.1.21.10]
  recG (NT26_1817): DNA helicase, ATP-dependent resolution of Holliday junctions, branch migration [K03655; EC 5.6.2.4]
  dnaE (NT26_1288): DNA polymerase III subunit alpha [K02337; EC 2.7.7.7]
  NT26_1396: putative DNA polymerase III subunit beta [K02338; EC 2.7.7.7]
  dnaN (NT26_4282): DNA polymerase III subunit beta [K02338; EC 2.7.7.7]
  NT26_4035: Putative DNA polymerase III (gamma and tau subunits) [K02343; EC 2.7.7.7]
  NT26_3820: conserved protein of unknown function [K02340; EC 2.7.7.7]
  holB (NT26_1787): DNA polymerase III, delta prime subunit [K02341; EC 2.7.7.7]
  NT26_2136: putative DNA polymerase/exonuclease [K02342; EC 2.7.7.7]
  dnaQ (NT26_3835): DNA polymerase III: epsilon subunit, 3-5 exonucleolytic proofreading function [K02342; EC 2.7.7.7]
  NT26_3932: DNA polymerase III, epsilon subunit (modular protein) [K02342; EC 2.7.7.7]
  NT26_1143: putative DNA polymerase III, chi subunit, HolC [K02339; EC 2.7.7.7]
  priA (NT26_3480): Primosomal protein N' (replication factor Y) [K04066; EC 5.6.2.4]
